L-lysine degradation via saccharopine pathway in Pseudomonas deceptionensis

Class: Amino-acid degradation. Proteins placed by automatic annotation (unreviewed entries).

Sub-pathway: glutaryl-CoA from L-lysine
Step 6 of 6: dihydrolipoyllysine-residue succinyltransferase (EC 2.3.1.61). Genes: SAMN04489800_2344 (A0A0J6GHJ3)
  N(6)-[(R)-dihydrolipoyl]-L-lysyl-[protein] + succinyl-CoA = N(6)-[(R)-S(8)-succinyldihydrolipoyl]-L-lysyl-[protein] + CoA [RHEA:15213]
